Gut microbiome atlas model msp_0841: Terpenoid backbone biosynthesis
Organism: unclassified Oscillibacter (metagenomic species pangenome msp_0841)
16 reactions.
The model file names no subsystems; reactions are grouped by the subsystem or pathway that their identifiers have in BiGG, VMH, KEGG or MetaCyc, so a group may be only a fragment of its pathway.

1. (R)-Mevalonate:NAD+ oxidoreductase (CoA-acetylating), EC 1.1.1.88
   2 NAD + CoA + Mevalonic acid ⇌ 2 NADH + 2 H+ + HMG-CoA  (cytosol)

2. ATP:(R)-mevalonate 5-phosphotransferase, EC 2.7.1.36
   ATP + Mevalonic acid → ADP + 5-phosphomevalonate  (cytosol)

3. ATP:(R)-5-phosphomevalonate phosphotransferase, EC 2.7.4.2
   ATP + 5-phosphomevalonate ⇌ ADP + 5-diphosphomevalonate  (cytosol)

4. ATP:(R)-5-diphosphomevalonate carboxy-lyase (dehydrating), EC 4.1.1.33
   ATP + 5-diphosphomevalonate → ADP + Phosphate + CO2 + Isopentenyldiphosphate  (cytosol)

5. Isopentenyl-diphosphate delta3-delta2-isomerase, EC 5.3.3.2
   Isopentenyldiphosphate ⇌ DMAPP  (cytosol)

6. Dimethylallyl-diphosphate:isopentenyl-diphosphate, EC 2.5.1.1, 2.5.1.10, 2.5.1.29
   Isopentenyldiphosphate + DMAPP → PPi + Geranyldiphosphate  (cytosol)

7. Geranyl-diphosphate:isopentenyl-diphosphate geranyltrans-transferase, EC 2.5.1.1, 2.5.1.10, 2.5.1.29
   Isopentenyldiphosphate + Geranyldiphosphate → PPi + Farnesyldiphosphate  (cytosol)

8. trans,trans-Farnesyl-diphosphate:isopentenyl-diphosphate, EC 2.5.1.29
   Isopentenyldiphosphate + Farnesyldiphosphate → PPi + Geranylgeranyl diphosphate  (cytosol)

9. decaprenyl synthase, EC 2.5.1.91
   7 Isopentenyldiphosphate + Farnesyldiphosphate → 7 PPi + all trans Decaprenyl diphosphate  (cytosol)

10. CTP: 2-C-Methyl-D-erythritol 4-phosphate cytidylyltransferase, EC 2.7.7.60
   CTP + 2-C-methyl-D-erythritol4-phosphate ⇌ PPi + 4--cytidine5-diphospho-2-C-methyl-D-erythritol  (cytosol)

11. ATP: 4-(Cytidine 5'-diphospho)-2-C-methyl-D-erythritol, EC 2.7.1.148
   ATP + 4--cytidine5-diphospho-2-C-methyl-D-erythritol ⇌ ADP + 2-phospho-4--cytidine5-diphospho-2-C-methyl-D-erythritol  (cytosol)

12. 2-Phospho-4-(cytidine 5'-diphospho)-2-C-methyl-D-erythritol, EC 4.6.1.12
   CMP + 2-C-methyl-D-erythritol2-4-cyclodiphosphate → 2-phospho-4--cytidine5-diphospho-2-C-methyl-D-erythritol  (cytosol)

13. 1-Deoxy-D-xylulose-5-phosphate isomeroreductase, EC 1.1.1.267
   NADP + 2-C-methyl-D-erythritol4-phosphate ⇌ NADPH + H+ + 1-deoxy-D-xylulose5-phosphate  (cytosol)

14. (E)-4-hydroxy-3-methylbut-2-en-1-yl-diphosphate:oxidized ferredoxinoxidoreductase (hydrating), EC 1.17.7.1
   2-C-methyl-D-erythritol2-4-cyclodiphosphate + 2 Reducedferredoxin ⇌ H2O + 1-Hydroxy-2-methyl-2-butenyl 4-diphosphate + 2 Oxidizedferredoxin  (cytosol)

15. isopentenyl-diphosphate:NAD(P)+ oxidoreductase, EC 1.17.1.2
   NADPH + H+ + 1-Hydroxy-2-methyl-2-butenyl 4-diphosphate → H2O + NADP + Isopentenyldiphosphate  (cytosol)

16. 1-hydroxy-2-methyl-2-(E)-butenyl 4-diphosphate reductase (dmpp), EC 1.17.1.2
   NADH + H+ + 1-Hydroxy-2-methyl-2-butenyl 4-diphosphate → H2O + NAD + DMAPP  (cytosol)